Teichoic acid biosynthesis - Cronobacter condimenti
KEGG pathway ccon00552
Organism: Cronobacter condimenti (Prokaryotes > Bacteria > Enterobacteria > Cronobacter)
The steps and any description are KEGG's general ones. This genome's genes are matched to them by orthology.
Class: Metabolism > Glycan biosynthesis and metabolism

Teichoic acids (TAs) are a class of cell surface glycopolymers found in the cell wall of Gram-positive bacteria. They are anionic polymers consisting of glycerol phosphate (GroP) or ribitol phosphate (RboP) repeat units linked by phosphodiester bonds. There are two types of teichoic acids: wall teichoic acid (WTA), which is attached to peptidoglycan by a disaccharide linkage unit, and lipoteichoic acid (LTA), which is attached to the plasma membrane by the Glc-DAG anchor. The repat units of both WTA and LTA may further be modified by glycosyl residues and/or D-alanine esters, generating structural variations.

## Reactions
  di-trans,poly-cis-Undecaprenyl diphosphate => di-trans,poly-cis-Undecaprenyl phosphate. di-trans,poly-cis-Undecaprenyl diphosphate + H2O <=> di-trans,poly-cis-Undecaprenyl phosphate + Orthophosphate (R05627, EC 3.6.1.27). Catalysed by undecaprenyl-diphosphatase: AFK62_16555; undecaprenyl-diphosphatase: AFK62_06685.
  UDP-N-acetyl-D-glucosamine + di-trans,poly-cis-Undecaprenyl phosphate => N-Acetyl-alpha-D-glucosaminyl-diphospho-ditrans,octacis-undecaprenol. UDP-N-acetyl-D-glucosamine + di-trans,poly-cis-Undecaprenyl phosphate <=> N-Acetyl-alpha-D-glucosaminyl-diphospho-ditrans,octacis-undecaprenol + UMP (R12859, EC 2.7.8.33). Catalysed by UDP-GlcNAc:undecaprenyl-phosphate/decaprenyl-phosphate GlcNAc-1-phosphate transferase: AFK62_01270.
